inosine-5'-phosphate biosynthesis II

Organism: Saccharomyces cerevisiae S288C
Source: YeastCyc 27.5
This pathway was predicted computationally in this organism.

Identifier: PWY-6124
Synonyms: IMP biosynthesis II
Pathway class: Inosine-5'-phosphate Biosynthesis
Part of: superpathway of purine nucleotides de novo biosynthesis I
Linked pathways: 5-amino-1-(5-phospho-β-D-ribosyl)imidazole -> 5-Aminoimidazole Ribonucleotide Biosynthesis
Evidence: computational

Reaction steps:
1. 5-amino-1-(5-phospho-β-D-ribosyl)imidazole + CO2 <=> 2 H+ + 5-amino-1-(5-phospho-D-ribosyl)imidazole-4-carboxylate (EC 4.1.1.21; AIRCARBOXY-RXN)
   enzyme: phosphoribosylaminoimidazole carboxylase, encoded by ADE2 (YOR128C); evidence: experimental, PMID 2253890
2. ATP + 5-amino-1-(5-phospho-D-ribosyl)imidazole-4-carboxylate + L-aspartate => H+ + ADP + phosphate + 5'-phosphoribosyl-4-(N-succinocarboxamide)-5-aminoimidazole (EC 6.3.2.6; SAICARSYN-RXN)
   enzyme: phosphoribosylaminoimidazolesuccinocarboxamide synthase, encoded by ADE1 (YAR015W); cofactors: Mg2+; inhibited by 5-amino-1-(5-phospho-D-ribosyl)imidazole-4-carboxamide (competitive), UTP, 5-amino-1-(5-phospho-β-D-ribosyl)imidazole (competitive), CTP; evidence: experimental. Note: Phosphoribosylamidoimidazole-succinocarboxamide synthase catalyzes the seventh reaction in purine biosynthesis. The enzyme from yeast has been crystallized [PMID 9551557, 1420588, 2684279].
3. 5'-phosphoribosyl-4-(N-succinocarboxamide)-5-aminoimidazole => fumarate + 5-amino-1-(5-phospho-D-ribosyl)imidazole-4-carboxamide (EC 4.3.2.2; AICARSYN-RXN)
   enzyme: 5'-phosphoribosyl-4-(N-succinocarboxamide)-5-aminoimidazole lyase, encoded by ADE13 (YLR359W); evidence: experimental
4. an N10-formyltetrahydrofolate + 5-amino-1-(5-phospho-D-ribosyl)imidazole-4-carboxamide => a tetrahydrofolate + 5-formamido-1-(5-phospho-D-ribosyl)-imidazole-4-carboxamide (EC 2.1.2.3; AICARTRANSFORM-RXN)
   enzyme: phosphoribosylaminoimidazolecarboxamide formyltransferase, encoded by ADE17 (YMR120C), ADE16 (YLR028C); evidence: experimental, PMID 10877846
5. 5-formamido-1-(5-phospho-D-ribosyl)-imidazole-4-carboxamide => IMP + H2O (EC 3.5.4.10; IMPCYCLOHYDROLASE-RXN)
   enzyme: inosine monophosphate cyclohydrolase, encoded by ADE17 (YMR120C), ADE16 (YLR028C); evidence: experimental, PMID 10877846

Genes (5): ADE2, ADE1, ADE13, ADE17, ADE16
